L-homocysteine biosynthesis in Halopiger aswanensis

Class: Amino-acid biosynthesis. Proteins placed by automatic annotation (unreviewed entries).

Sub-pathway: L-homocysteine from S-adenosyl-L-homocysteine
Step 1 of 1: adenosylhomocysteinase (EC 3.13.2.1). Genes: ahcY (ATJ93_3514, A0A3R7FUT2)
  S-adenosyl-L-homocysteine + H2O = L-homocysteine + adenosine [RHEA:21708]
